Metabolism and regulation

Organism: Brachypodium distachyon
Source: Plant Reactome R-BDI-2744345; GO: metabolic process (GO:0008152)

Inferred computationally, by protein orthology, from the curated rice pathway; names of forms and residue numbers follow that pathway's proteins.

Contains the pathways:
- Generation of precursor metabolites and energy
- Amino acid metabolism
- Amine and polyamine biosynthesis
- Carbohydrate metabolism
- Cofactor biosyntheses
- Detoxification
- Hormone signaling, transport, and metabolism
- Secondary metabolism
- Fatty acid and lipid metabolism
- Inorganic nutrients metabolism
- Nucleotide metabolism
- Photorespiration

Genes (sub-pathways included) (997): BRADI_1g04597v3, BRADI_1g07035v3, BRADI_1g13827v3, BRADI_1g16660v3, BRADI_1g17884v3, BRADI_1g55514v3, BRADI_1g56532v3, BRADI_1g58511v3, BRADI_1g59053v3, BRADI_1g59340v3, BRADI_1g67393v3, BRADI_1g76020v3, BRADI_1g77370v3, BRADI_2g04747v3, BRADI_2g05850v3, BRADI_2g07597v3, BRADI_2g13087v3, BRADI_2g20990v3, BRADI_2g25285v3, BRADI_2g52356v3, BRADI_3g01894v3, BRADI_3g27325v3, BRADI_3g46552v3, BRADI_3g60400v3, BRADI_3g60640v3, BRADI_4g05240v3, BRADI_4g06263v3, BRADI_4g14153v3, BRADI_4g14156v3, BRADI_4g26430v3, BRADI_4g31240v3, BRADI_4g32967v3, BRADI_4g40371v3, BRADI_4g40936v3, BRADI_5g21930v3, BRADI_5g26410v3, CAD5, DET2, GF14b, LOC100820838, LOC100820840, LOC100820849, LOC100820874, LOC100820905, LOC100820943, LOC100820986, LOC100820989, LOC100821030, LOC100821031, LOC100821105, LOC100821125, LOC100821241, LOC100821269, LOC100821339, LOC100821411, LOC100821418, LOC100821423, LOC100821424, LOC100821425, LOC100821434, LOC100821437, LOC100821500, LOC100821527, LOC100821540, LOC100821610, LOC100821634, LOC100821636, LOC100821646, LOC100821695, LOC100821718, LOC100821730, LOC100821742, LOC100821746, LOC100821807, LOC100821811, LOC100821815, LOC100821851, LOC100821874, LOC100821936, LOC100821944, LOC100821948, LOC100821958, LOC100821967, LOC100821983, LOC100822026, LOC100822030, LOC100822052, LOC100822162, LOC100822188, LOC100822197, LOC100822209, LOC100822211, LOC100822226, LOC100822233, LOC100822237, LOC100822244, LOC100822256, LOC100822275, LOC100822277, LOC100822305, LOC100822334, LOC100822363, LOC100822377, LOC100822384, LOC100822398, LOC100822409, LOC100822469, LOC100822482, LOC100822494, LOC100822500, LOC100822502, LOC100822640, LOC100822651, LOC100822666, LOC100822749, LOC100822779, LOC100822828, LOC100822856, LOC100822857, LOC100822858, LOC100822873, LOC100822892, LOC100822898, LOC100822932, LOC100822952, LOC100823025, LOC100823063, LOC100823103, LOC100823133, LOC100823154, LOC100823163, LOC100823181, LOC100823225, LOC100823240, LOC100823365, LOC100823385, LOC100823392, LOC100823467, LOC100823502, LOC100823527, LOC100823564, LOC100823612, LOC100823638, LOC100823699, LOC100823758, LOC100823768, LOC100823787, LOC100823860, LOC100823907, LOC100823956, LOC100823986, LOC100823989, LOC100824085, LOC100824090, LOC100824101, LOC100824105, LOC100824116, LOC100824118, LOC100824144, LOC100824147, LOC100824186, LOC100824260, LOC100824351, LOC100824360, LOC100824380, LOC100824395, LOC100824396, LOC100824429, LOC100824432, LOC100824459, LOC100824469, LOC100824474, LOC100824533, LOC100824537, LOC100824538, LOC100824570, LOC100824596, LOC100824609, LOC100824610, LOC100824641, LOC100824694, LOC100824747, LOC100824752, LOC100824778, LOC100824801, LOC100824857, LOC100824899, LOC100824909, LOC100824912, LOC100824939, LOC100824952, LOC100824957, LOC100825034, LOC100825049, LOC100825078, LOC100825157, LOC100825190, LOC100825198, LOC100825202, LOC100825240, LOC100825245, LOC100825259, LOC100825323, LOC100825423, LOC100825452, LOC100825535, LOC100825558, LOC100825584, LOC100825597, LOC100825599, LOC100825602, LOC100825629, LOC100825651, LOC100825657, LOC100825711, LOC100825765, LOC100825821, LOC100825822, LOC100825861, LOC100825888, LOC100825899, LOC100825916, LOC100825926, LOC100825967, LOC100825988, LOC100826040, LOC100826094, LOC100826095, LOC100826105, LOC100826131, LOC100826132, LOC100826152, LOC100826224, LOC100826231, LOC100826235, LOC100826259, LOC100826270, LOC100826327, LOC100826361, LOC100826364, LOC100826402, LOC100826415, LOC100826475, LOC100826523, LOC100826548, LOC100826583, LOC100826617, LOC100826619, LOC100826634, LOC100826715, LOC100826723, LOC100826763, LOC100826802, LOC100826805, LOC100826807, LOC100826810, LOC100826858, LOC100826864, LOC100826883, LOC100826923, LOC100826926, LOC100826994, LOC100827011, LOC100827045, LOC100827081, LOC100827153, LOC100827159, LOC100827183, LOC100827187, LOC100827255, LOC100827295, LOC100827314, LOC100827410, LOC100827423, LOC100827448, LOC100827449, LOC100827466, LOC100827467, LOC100827533, LOC100827678, LOC100827679, LOC100827697, LOC100827784, LOC100827794, LOC100827799, LOC100827801, LOC100827815, LOC100827818, LOC100827879, LOC100827889, LOC100827921, LOC100827925, LOC100827937, LOC100827960, LOC100827961, LOC100828003, LOC100828025, LOC100828034, LOC100828035, LOC100828045, LOC100828136, LOC100828145, LOC100828171, LOC100828183, LOC100828194, LOC100828208, LOC100828238, LOC100828260, LOC100828261, LOC100828271, LOC100828278, LOC100828296, LOC100828308, LOC100828590, LOC100828620, LOC100828668, LOC100828671, LOC100828688, LOC100828770, LOC100828792, LOC100828805, LOC100828827, LOC100828873, LOC100828890, LOC100828892, LOC100828897, LOC100828918, LOC100828920, LOC100828927, LOC100828932, LOC100828933, LOC100828942, LOC100828970, LOC100829053, LOC100829065, LOC100829118, LOC100829134, LOC100829163, LOC100829167, LOC100829216, LOC100829221, LOC100829265, LOC100829317, LOC100829343, LOC100829419, LOC100829538, LOC100829551, LOC100829599, LOC100829619, LOC100829621, LOC100829639, LOC100829643, LOC100829794, LOC100829841, LOC100829851, LOC100829889, LOC100829904, LOC100829928, LOC100829936, LOC100829969, LOC100829997, LOC100830045, LOC100830139, LOC100830157, LOC100830217, LOC100830328, LOC100830337, LOC100830349, LOC100830404, LOC100830419, LOC100830422, LOC100830456, LOC100830469, LOC100830471, LOC100830498, LOC100830501, LOC100830513, LOC100830567, LOC100830583, LOC100830593, LOC100830600, LOC100830631, LOC100830667, LOC100830708, LOC100830770, LOC100830844, LOC100830895, LOC100830931, LOC100830952, LOC100831012, LOC100831056, LOC100831135, LOC100831197, LOC100831203, LOC100831206, LOC100831209, LOC100831280, LOC100831282, LOC100831288, LOC100831298, LOC100831302, LOC100831349, LOC100831377, LOC100831386, LOC100831433, LOC100831505, LOC100831511, LOC100831520, LOC100831540, LOC100831545, LOC100831548, LOC100831578, LOC100831583, LOC100831644, LOC100831660, LOC100831734, LOC100831737, LOC100831754, LOC100831817, LOC100831819, LOC100831880, LOC100831881, LOC100831943, LOC100831994, LOC100832070, LOC100832079, LOC100832184, LOC100832185, LOC100832195, LOC100832198, LOC100832262, LOC100832263, LOC100832337, LOC100832352, LOC100832374, LOC100832387, LOC100832390, LOC100832399, LOC100832416, LOC100832429, LOC100832473, LOC100832477, LOC100832484, LOC100832486, LOC100832496, LOC100832537, LOC100832540, LOC100832550, LOC100832564, LOC100832569, LOC100832572, LOC100832579, LOC100832681, LOC100832687, LOC100832726, LOC100832727, LOC100832738, LOC100832776, LOC100832786, LOC100832788, LOC100832790, LOC100832810, LOC100832817, LOC100832847, LOC100832857, LOC100832882, LOC100832895, LOC100832935, LOC100832989, LOC100832991, LOC100833004, LOC100833073, LOC100833082, LOC100833109, LOC100833149, LOC100833155, LOC100833161, LOC100833191, LOC100833277, LOC100833284, LOC100833289, LOC100833321, LOC100833332, LOC100833363, LOC100833404, LOC100833411, LOC100833440, LOC100833443, LOC100833448, LOC100833457, LOC100833474, LOC100833475, LOC100833488, LOC100833489, LOC100833508, LOC100833535, LOC100833601, LOC100833611, LOC100833618, LOC100833656, LOC100833690, LOC100833691, LOC100833712, LOC100833782, LOC100833811, LOC100833839, LOC100833848, LOC100833874, LOC100833893, LOC100833907, LOC100833910, LOC100833982, LOC100834023, LOC100834038, LOC100834068, LOC100834097, LOC100834116, LOC100834132, LOC100834135, LOC100834159, LOC100834162, LOC100834178, LOC100834181, LOC100834183, LOC100834192, LOC100834193, LOC100834202, LOC100834204, LOC100834221, LOC100834229, LOC100834272, LOC100834273, LOC100834303, LOC100834351, LOC100834360, LOC100834375, LOC100834405, LOC100834419, LOC100834447, LOC100834457, LOC100834471, LOC100834482, LOC100834502, LOC100834585, LOC100834600, LOC100834617, LOC100834631, LOC100834644, LOC100834653, LOC100834743, LOC100834744, LOC100834746, LOC100834750, LOC100834781, LOC100834794, LOC100834797, LOC100834798, LOC100834808, LOC100834829, LOC100834860, LOC100834872, LOC100834905, LOC100834918, LOC100834960, LOC100834998, LOC100835005, LOC100835024, LOC100835038, LOC100835046, LOC100835145, LOC100835146, LOC100835175, LOC100835234, LOC100835243, LOC100835261, LOC100835283, LOC100835291, LOC100835314, LOC100835344, LOC100835372, LOC100835386, LOC100835399, LOC100835465, LOC100835471, LOC100835478, LOC100835530, LOC100835531, LOC100835549, LOC100835569, LOC100835573, LOC100835587, LOC100835610, LOC100835614, LOC100835618, LOC100835723, LOC100835737, LOC100835824, LOC100835836, LOC100835895, LOC100835966, LOC100835996, LOC100836007, LOC100836028, LOC100836032, LOC100836090, LOC100836107, LOC100836123, LOC100836150, LOC100836154, LOC100836254, LOC100836263, LOC100836318, LOC100836410, LOC100836412, LOC100836426, LOC100836460, LOC100836462, LOC100836477, LOC100836497, LOC100836535, LOC100836536, LOC100836583, LOC100836625, LOC100836636, LOC100836641, LOC100836749, LOC100836752, LOC100836759, LOC100836786, LOC100836787, LOC100836792, LOC100836808, LOC100836811, LOC100836877, LOC100836885, LOC100836887, LOC100836900, LOC100836912, LOC100836914, LOC100836948, LOC100836959, LOC100836973, LOC100836975, LOC100837003, LOC100837016, LOC100837081, LOC100837096, LOC100837122, LOC100837154, LOC100837200, LOC100837232, LOC100837261, LOC100837373, LOC100837424, LOC100837442, LOC100837492, LOC100837535, LOC100837546, LOC100837608, LOC100837615, LOC100837643, LOC100837682, LOC100837685, LOC100837724, LOC100837786, LOC100837821, LOC100837929, LOC100837994, LOC100837995, LOC100837998, LOC100838012, LOC100838031, LOC100838038, LOC100838055, LOC100838056, LOC100838076, LOC100838140, LOC100838156, LOC100838160, LOC100838169, LOC100838174, LOC100838190, LOC100838250, LOC100838265, LOC100838290, LOC100838313, LOC100838319, LOC100838320, LOC100838328, LOC100838337, LOC100838412, LOC100838535, LOC100838567, LOC100838570, LOC100838580, LOC100838606, LOC100838607, LOC100838631, LOC100838646, LOC100838649, LOC100838679, LOC100838729, LOC100838738, LOC100838762, LOC100838836, LOC100838918, LOC100838946, LOC100838957, LOC100839018, LOC100839037, LOC100839062, LOC100839074, LOC100839095, LOC100839161, LOC100839166, LOC100839183, LOC100839236, LOC100839250, LOC100839262, LOC100839279, LOC100839314, LOC100839320, LOC100839342, LOC100839347, LOC100839395, LOC100839437, LOC100839438, LOC100839441, LOC100839517, LOC100839534, LOC100839535, LOC100839539, LOC100839607, LOC100839609, LOC100839637, LOC100839651, LOC100839737, LOC100839748, LOC100839755, LOC100839756, LOC100839765, LOC100839814, LOC100839815, LOC100839817, LOC100839823, LOC100839839, LOC100839920, LOC100839938, LOC100839982, LOC100840056, LOC100840058, LOC100840063, LOC100840072, LOC100840092, LOC100840131, LOC100840140, LOC100840147, LOC100840197, LOC100840216, LOC100840260, LOC100840287, LOC100840315, LOC100840327, LOC100840340, LOC100840384, LOC100840405, LOC100840412, LOC100840441, LOC100840467, LOC100840484, LOC100840491, LOC100840503, LOC100840505, LOC100840549, LOC100840557, LOC100840661, LOC100840669, LOC100840720, LOC100840731, LOC100840760, LOC100840776, LOC100840806, LOC100840843, LOC100840848, LOC100840857, LOC100840863, LOC100840869, LOC100840890, LOC100840895, LOC100840924, LOC100840977, LOC100841031, LOC100841055, LOC100841112, LOC100841149, LOC100841150, LOC100841166, LOC100841175, LOC100841201, LOC100841209, LOC100841232, LOC100841265, LOC100841267, LOC100841284, LOC100841298, LOC100841307, LOC100841334, LOC100841339, LOC100841354, LOC100841363, LOC100841376, LOC100841399, LOC100841454, LOC100841498, LOC100841516, LOC100841534, LOC100841538, LOC100841611, LOC100841615, LOC100841669, LOC100841738, LOC100841750, LOC100841774, LOC100841832, LOC100841901, LOC100841910, LOC100841916, LOC100841946, LOC100841966, LOC100842053, LOC100842068, LOC100842100, LOC100842175, LOC100842202, LOC100842237, LOC100842259, LOC100842260, LOC100842263, LOC100842290, LOC100842308, LOC100842420, LOC100842424, LOC100842610, LOC100842691, LOC100842712, LOC100842743, LOC100842819, LOC100842832, LOC100842881, LOC100842898, LOC100842931, LOC100842940, LOC100842960, LOC100842963, LOC100843014, LOC100843029, LOC100843035, LOC100843055, LOC100843071, LOC100843076, LOC100843106, LOC100843117, LOC100843164, LOC100843188, LOC100843234, LOC100843277, LOC100843298, LOC100843332, LOC100843434, LOC100843457, LOC100843476, LOC100843479, LOC100843545, LOC100843583, LOC100843653, LOC100843712, LOC100843785, LOC100843814, LOC100843832, LOC100843974, LOC100844005, LOC100844015, LOC100844024, LOC100844060, LOC100844077, LOC100844089, LOC100844092, LOC100844099, LOC100844125, LOC100844126, LOC100844141, LOC100844148, LOC100844192, LOC100844216, LOC100844241, LOC100844308, LOC100844360, LOC100844388, LOC100844459, LOC100844460, LOC100844505, LOC100844538, LOC100844558, LOC100844559, LOC100844617, LOC100844630, LOC100844662, LOC100844678, LOC100844692, LOC100844752, LOC100844793, LOC100844806, LOC100844843, LOC100844859, LOC100844941, LOC100844978, LOC100844983, LOC100845001, LOC100845058, LOC100845106, LOC100845114, LOC100845164, LOC100845172, LOC100845191, LOC100845194, LOC100845206, LOC100845226, LOC100845243, LOC100845254, LOC100845294, LOC100845296, LOC100845304, LOC100845384, LOC100845389, LOC100845402, LOC100845415, LOC100845417, LOC100845433, LOC100845444, LOC100845512, LOC100845567, LOC100845575, LOC100845598, LOC100845613, LOC100845653, LOC100845733, LOC100845767, LOC100845801, LOC100845819, LOC100845876, LOC100845915, LOC100845946, LOC100845954, LOC100845980, LOC100846003, LOC100846018, LOC100846055, LOC100846111, LOC100846146, LOC100846215, LOC100846237, LOC100846246, LOC100846264, LOC100846299, LOC100846311, LOC100846323, LOC100846346, LOC100846370, LOC100846386, LOC100846480, LOC100846497, LOC100846544, LOC100846564, LOC100846585, LOC100846587, LOC100846649, LOC100846674, LOC100846794, LOC100846802, LOC100846818, LOC100846847, LOC100846919, LOC104581336, LOC104583406, LOC104583450, LOC104583686, LOC104583973, LOC104584772, LOC104585442, LOC106866541, LOC106866873, LOC112271623, PMM, RBCS, YS1A, YS1B, rbcL
Oryza sativa Japonica Group genes: CPK13, CPK5, RBOHE, RBOHF